MapMan bin: Protein homeostasis > ubiquitin-proteasome system > membrane-associated protein degradation > ER-associated protein degradation (ERAD)
Species: Chenopodium quinoa
Database: MapMan bin assignment (PLAZA 5.0)
Identifier: 19.2.4.2
Parent bin: Protein homeostasis > ubiquitin-proteasome system > membrane-associated protein degradation
Child terms with annotated genes: Protein homeostasis > ubiquitin-proteasome system > membrane-associated protein degradation > ER-associated protein degradation (ERAD) > HRD1 E3 ubiquitin ligase complex (14); Protein homeostasis > ubiquitin-proteasome system > membrane-associated protein degradation > ER-associated protein degradation (ERAD) > substrate extraction (6); Protein homeostasis > ubiquitin-proteasome system > membrane-associated protein degradation > ER-associated protein degradation (ERAD) > substrate processing (8); Protein homeostasis > ubiquitin-proteasome system > membrane-associated protein degradation > ER-associated protein degradation (ERAD) > delivery to proteasome (12)

Protein homeostasis > ubiquitin-proteasome system > membrane-associated protein degradation > ER-associated protein degradation (ERAD) > HRD1 E3 ubiquitin ligase complex (14):
AUR62043006, LOC110722857, LOC110722821, AUR62011221, AUR62042013, LOC110692305, AUR62009600, AUR62021347, AUR62009599, LOC110726747, LOC110732358, AUR62028169, AUR62001813, LOC110688451

Protein homeostasis > ubiquitin-proteasome system > membrane-associated protein degradation > ER-associated protein degradation (ERAD) > substrate extraction (6):
- LOC110734404 (plant UBX domain-containing protein 1-like)
- AUR62012681
- AUR62021379
- LOC110692336 (derlin-1-like)
- AUR62032242
- AUR62021975

Protein homeostasis > ubiquitin-proteasome system > membrane-associated protein degradation > ER-associated protein degradation (ERAD) > substrate processing (8):
LOC110705049, AUR62004929, AUR62028841, LOC110735062, LOC110711902, LOC110737107, AUR62034478, LOC110698500

Protein homeostasis > ubiquitin-proteasome system > membrane-associated protein degradation > ER-associated protein degradation (ERAD) > delivery to proteasome (12):
LOC110689668, LOC110738372, LOC110728190, AUR62002627, AUR62035639, LOC110734189, AUR62002881, LOC110714720, AUR62030041, LOC110707069, LOC110691301, LOC110720418
